Organism: Flavobacterium caseinilyticum. Proteins placed by automatic annotation (unreviewed entries).

Sub-pathway: L-homocysteine from S-adenosyl-L-homocysteine
Step 1 of 1: adenosylhomocysteinase (EC 3.13.2.1). Genes: ahcY (E0F89_02425, A0A4R5AYC8)
  S-adenosyl-L-homocysteine + H2O = L-homocysteine + adenosine [RHEA:21708]

Pathway: L-homocysteine biosynthesis (amino-acid biosynthesis) in Flavobacterium caseinilyticum.
